Pathway: Glycolysis / Gluconeogenesis - Pseudomonas fuscovaginae
KEGG pathway pfuv00010
Organism: Pseudomonas fuscovaginae (Prokaryotes > Bacteria > other Gammaproteobacteria > Pseudomonas)
Derived from the reference map by orthology, which does not show that the pathway is active here.
Only part of this genome's gene assignments is listed here.
Class: Metabolism > Carbohydrate metabolism

Glycolysis, core module involving three-carbon compounds (module M00002, complete in this genome)
Step 1: Glycerone phosphate <=> D-Glyceraldehyde 3-phosphate. D-Glyceraldehyde 3-phosphate <=> Glycerone phosphate (R01015, EC 5.3.1.1). Catalysed by triosephosphate isomerase (TIM): tpiA (NLK61_17495).
Step 2: D-Glyceraldehyde 3-phosphate <=> 3-Phospho-D-glyceroyl phosphate. Reaction R01061 or R01063.
Step 3: 3-Phospho-D-glyceroyl phosphate <=> 3-Phospho-D-glycerate. Reaction R01512.
Step 4: 3-Phospho-D-glycerate <=> 2-Phospho-D-glycerate. 2-Phospho-D-glycerate <=> 3-Phospho-D-glycerate (R01518, EC 5.4.2.12). Catalysed by 2,3-bisphosphoglycerate-independent phosphoglycerate mutase: gpmI (NLK61_11645).
Step 5: 2-Phospho-D-glycerate <=> Phosphoenolpyruvate. 2-Phospho-D-glycerate <=> Phosphoenolpyruvate + H2O (R00658, EC 4.2.1.11). Catalysed by enolase 1/2/3: eno (NLK61_07215).
Step 6: Phosphoenolpyruvate => Pyruvate. ATP + Pyruvate <=> ADP + Phosphoenolpyruvate (R00200, EC 2.7.1.40). Catalysed by pyruvate kinase: pyk (NLK61_20800).

Pyruvate oxidation, pyruvate => acetyl-CoA (module M00307, complete in this genome)
Step 1: Pyruvate + Thiamin diphosphate => 2-(alpha-Hydroxyethyl)thiamine diphosphate. Pyruvate + Thiamin diphosphate <=> 2-(alpha-Hydroxyethyl)thiamine diphosphate + CO2 (R00014, EC 1.2.4.1). Catalysed by pyruvate dehydrogenase E1 component: aceE (NLK61_02810), aceE (NLK61_10965), mdeB (NLK61_24385).
Step 2: 2-(alpha-Hydroxyethyl)thiamine diphosphate + Enzyme N6-(lipoyl)lysine <=> [Dihydrolipoyllysine-residue acetyltransferase] S-acetyldihydrolipoyllysine + Thiamin diphosphate (R03270, EC 1.2.4.1). Catalysed by pyruvate dehydrogenase E1 component: aceE, mdeB.
Step 3: [Dihydrolipoyllysine-residue acetyltransferase] S-acetyldihydrolipoyllysine <=> Acetyl-CoA + Enzyme N6-(dihydrolipoyl)lysine. Acetyl-CoA + Enzyme N6-(dihydrolipoyl)lysine <=> CoA + [Dihydrolipoyllysine-residue acetyltransferase] S-acetyldihydrolipoyllysine (R02569, EC 2.3.1.12). Catalysed by pyruvate dehydrogenase E2 component (dihydrolipoyllysine-residue acetyltransferase): aceF (NLK61_10970).
Alternative to steps 1-3: Pyruvate => Acetyl-CoA. Pyruvate + CoA + NAD+ <=> Acetyl-CoA + CO2 + NADH + H+ (R00209, EC 1.2.1.104). Catalysed by pyruvate dehydrogenase E1 component: aceE, mdeB; dihydrolipoyl dehydrogenase: lpdA (NLK61_03210), lpdA (NLK61_06005); pyruvate dehydrogenase E2 component (dihydrolipoyllysine-residue acetyltransferase): aceF.
Step 4: Enzyme N6-(dihydrolipoyl)lysine <=> Enzyme N6-(lipoyl)lysine. Enzyme N6-(dihydrolipoyl)lysine + NAD+ <=> Enzyme N6-(lipoyl)lysine + NADH + H+ (R07618, EC 1.8.1.4). Catalysed by dihydrolipoyl dehydrogenase: lpdA.

Glycolysis (Embden-Meyerhof pathway), glucose => pyruvate (module M00001, partly present)
Step 1: alpha-D-Glucose => alpha-D-Glucose 6-phosphate. ATP + alpha-D-Glucose <=> ADP + alpha-D-Glucose 6-phosphate (R01786, EC 2.7.1.2). Catalysed by glucokinase: NLK61_19700.
Step 2: alpha-D-Glucose 6-phosphate <=> D-Fructose 6-phosphate (R13199, EC 5.3.1.9). Catalysed by glucose-6-phosphate isomerase: pgi (NLK61_17570).
Step 3: D-Fructose 6-phosphate => D-Fructose 1,6-bisphosphate. Reaction R00756 or R05805.
Step 4: D-Fructose 1,6-bisphosphate <=> Glycerone phosphate + D-Glyceraldehyde 3-phosphate (R01068, EC 4.1.2.13). Catalysed by fructose-bisphosphate aldolase, class II: fba (NLK61_15735).
Step 5: Glycerone phosphate <=> D-Glyceraldehyde 3-phosphate. Reaction R01015 (tpiA), as in step 1 of module M00002.
Step 6: D-Glyceraldehyde 3-phosphate <=> 3-Phospho-D-glyceroyl phosphate. Reaction R01061 or R01063.
Step 7: 3-Phospho-D-glyceroyl phosphate <=> 3-Phospho-D-glycerate. Reaction R01512.
Step 8: 3-Phospho-D-glycerate <=> 2-Phospho-D-glycerate. Reaction R01518 (gpmI), as in step 4 of module M00002.
Step 9: 2-Phospho-D-glycerate <=> Phosphoenolpyruvate. Reaction R00658 (eno), as in step 5 of module M00002.
Step 10: Phosphoenolpyruvate => Pyruvate. Reaction R00200 (pyk), as in step 6 of module M00002.

Further reactions
beta-D-Glucose => beta-D-Glucose 6-phosphate. ATP + beta-D-Glucose <=> ADP + beta-D-Glucose 6-phosphate (R01600, EC 2.7.1.2). Catalysed by glucokinase: NLK61_19700.
alpha-D-Glucose 6-phosphate <=> beta-D-Glucose 6-phosphate (R02739, EC 5.3.1.9). Catalysed by glucose-6-phosphate isomerase: pgi.
alpha-D-Glucose 6-phosphate <=> beta-D-Fructose 6-phosphate (R02740, EC 5.3.1.9). Catalysed by glucose-6-phosphate isomerase: pgi.
D-Glyceraldehyde 3-phosphate => 3-Phospho-D-glycerate. D-Glyceraldehyde 3-phosphate + NADP+ + H2O <=> 3-Phospho-D-glycerate + NADPH + H+ (R01058, EC 1.2.1.9). Catalysed by glyceraldehyde-3-phosphate dehydrogenase (NADP+): NLK61_25925.
Pyruvate <=> Phosphoenolpyruvate. ATP + Pyruvate + H2O <=> AMP + Phosphoenolpyruvate + Orthophosphate (R00199, EC 2.7.9.2). Catalysed by pyruvate, water dikinase: ppsA (NLK61_05595).
Acetate => Acetyl-CoA. ATP + Acetate + CoA <=> AMP + Diphosphate + Acetyl-CoA (R00235, EC 6.2.1.1). Catalysed by acetyl-CoA synthetase: NLK61_01120.
D-Glucose 1-phosphate <=> alpha-D-Glucose 6-phosphate (R00959, EC 5.4.2.2). Catalysed by phosphoglucomutase: pgm (NLK61_26720); phosphomannomutase / phosphoglucomutase: algC (NLK61_14105).

Modules complete in this genome
Glycolysis, core module involving three-carbon compounds (M00002)
Gluconeogenesis, oxaloacetate => fructose-6P (M00003)
Pyruvate oxidation, pyruvate => acetyl-CoA (M00307)
